Chromatin organisation > post-translational histone modification > PRC1 bifunctional histone ubiquitination and methylation reader complex > core components > LHP1 modification reader activity
Physcomitrium patens, MapMan bin assignment (MapMan store resource 542)

Identifier: 12.3.4.1.3
Parent bin: Chromatin organisation > post-translational histone modification > PRC1 bifunctional histone ubiquitination and methylation reader complex > core components
Child terms with annotated genes: Chromatin organisation > post-translational histone modification > PRC1 bifunctional histone ubiquitination and methylation reader complex > core components > LHP1 modification reader activity > modification reader (LHP1) (1); Chromatin organisation > post-translational histone modification > PRC1 bifunctional histone ubiquitination and methylation reader complex > core components > LHP1 modification reader activity > regulatory protein (ELP1) of LHP1 activity (1)

Chromatin organisation > post-translational histone modification > PRC1 bifunctional histone ubiquitination and methylation reader complex > core components > LHP1 modification reader activity > modification reader (LHP1) (1):
- pp3c9_6410v3.1

Chromatin organisation > post-translational histone modification > PRC1 bifunctional histone ubiquitination and methylation reader complex > core components > LHP1 modification reader activity > regulatory protein (ELP1) of LHP1 activity (1):
pp3c26_14490v3.1
